A KEGG organism pathway
Organism: Cutibacterium granulosum (Prokaryotes > Bacteria > Actinomycetota > Cutibacterium)
The steps and any description are KEGG's general ones. This genome's genes are matched to them by orthology.

Reactions:
- UDP-N-acetyl-alpha-D-glucosamine => UDP-N-acetyl-3-(1-carboxyvinyl)-D-glucosamine. Phosphoenolpyruvate + UDP-N-acetyl-alpha-D-glucosamine <=> UDP-N-acetyl-3-(1-carboxyvinyl)-D-glucosamine + Orthophosphate (R00660, EC 2.5.1.7). Catalysed by UDP-N-acetylglucosamine 1-carboxyvinyltransferase: murAA (4412665_01291).
- UDP-N-acetyl-3-(1-carboxyvinyl)-D-glucosamine => UDP-N-acetylmuramate. UDP-N-acetylmuramate + NAD+ <=> UDP-N-acetyl-3-(1-carboxyvinyl)-D-glucosamine + NADH + H+ (R03191, EC 1.3.1.98). Catalysed by UDP-N-acetylmuramate dehydrogenase: murB (4412665_00068).
- UDP-N-acetylmuramate => UDP-N-acetylmuramoyl-L-alanine. ATP + UDP-N-acetylmuramate + L-Alanine <=> ADP + Orthophosphate + UDP-N-acetylmuramoyl-L-alanine (R03193, EC 6.3.2.8). Catalysed by UDP-N-acetylmuramate--alanine ligase: murC (4412665_01775).
- UDP-N-acetylmuramoyl-L-alanine => UDP-N-acetylmuramoyl-L-alanyl-D-glutamate. ATP + UDP-N-acetylmuramoyl-L-alanine + D-Glutamate <=> ADP + Orthophosphate + UDP-N-acetylmuramoyl-L-alanyl-D-glutamate (R02783, EC 6.3.2.9). Catalysed by UDP-N-acetylmuramoylalanine--D-glutamate ligase: murD (4412665_01778).
- UDP-N-acetylmuramoyl-L-alanyl-gamma-D-glutamyl-L-lysine + D-Alanyl-D-alanine => UDPMurNAc(oyl-L-Ala-D-gamma-Glu-L-Lys-D-Ala-D-Ala). ATP + UDP-N-acetylmuramoyl-L-alanyl-gamma-D-glutamyl-L-lysine + D-Alanyl-D-alanine <=> ADP + Orthophosphate + UDPMurNAc(oyl-L-Ala-D-gamma-Glu-L-Lys-D-Ala-D-Ala) (R04573, EC 6.3.2.10). Catalysed by UDP-N-acetylmuramoyl-tripeptide--D-alanyl-D-alanine ligase: murF (4412665_01780).
- UDPMurNAc(oyl-L-Ala-D-gamma-Glu-L-Lys-D-Ala-D-Ala) + di-trans,poly-cis-Undecaprenyl phosphate => MurAc(oyl-L-Ala-D-gamma-Glu-L-Lys-D-Ala-D-Ala)-diphospho-undecaprenol. UDPMurNAc(oyl-L-Ala-D-gamma-Glu-L-Lys-D-Ala-D-Ala) + di-trans,poly-cis-Undecaprenyl phosphate <=> UMP + MurAc(oyl-L-Ala-D-gamma-Glu-L-Lys-D-Ala-D-Ala)-diphospho-undecaprenol (R05629, EC 2.7.8.13). Catalysed by phospho-N-acetylmuramoyl-pentapeptide-transferase: mraY (4412665_01779).
- MurAc(oyl-L-Ala-D-gamma-Glu-L-Lys-D-Ala-D-Ala)-diphospho-undecaprenol => Undecaprenyl-diphospho-N-acetylmuramoyl-(N-acetylglucosamine)-L-alanyl-gamma-D-glutamyl-L-lysyl-D-alanyl-D-alanine. MurAc(oyl-L-Ala-D-gamma-Glu-L-Lys-D-Ala-D-Ala)-diphospho-undecaprenol + UDP-N-acetyl-alpha-D-glucosamine <=> Undecaprenyl-diphospho-N-acetylmuramoyl-(N-acetylglucosamine)-L-alanyl-gamma-D-glutamyl-L-lysyl-D-alanyl-D-alanine + UDP (R05662, EC 2.4.1.227). Catalysed by UDP-N-acetylglucosamine--N-acetylmuramyl-(pentapeptide) pyrophosphoryl-undecaprenol N-acetylglucosamine transferase: murG (4412665_01776).
- Undecaprenyl-diphospho-N-acetylmuramoyl-(N-acetylglucosamine)-L-alanyl-gamma-D-glutamyl-L-lysyl-D-alanyl-D-alanine => Undecaprenyl-diphospho-N-acetylmuramoyl-(N-acetylglucosamine)-L-alanyl-D-isoglutaminyl-L-lysyl-D-alanyl-D-alanine. ATP + Undecaprenyl-diphospho-N-acetylmuramoyl-(N-acetylglucosamine)-L-alanyl-gamma-D-glutamyl-L-lysyl-D-alanyl-D-alanine + Ammonia <=> ADP + Orthophosphate + Undecaprenyl-diphospho-N-acetylmuramoyl-(N-acetylglucosamine)-L-alanyl-D-isoglutaminyl-L-lysyl-D-alanyl-D-alanine (R05030, EC 6.3.5.13). Catalysed by lipid II isoglutaminyl synthase (glutamine-hydrolysing): cobQ_2 (4412665_01648); lipid II isoglutaminyl synthase (glutamine-hydrolysing): 4412665_01647.
- UDP-N-acetylmuramoyl-L-alanyl-D-glutamate => UDP-N-acetylmuramoyl-L-alanyl-gamma-D-glutamyl-meso-2,6-diaminopimelate. ATP + UDP-N-acetylmuramoyl-L-alanyl-D-glutamate + meso-2,6-Diaminoheptanedioate <=> ADP + Orthophosphate + UDP-N-acetylmuramoyl-L-alanyl-gamma-D-glutamyl-meso-2,6-diaminopimelate (R02788, EC 6.3.2.13). Catalysed by UDP-N-acetylmuramoyl-L-alanyl-D-glutamate--2,6-diaminopimelate ligase: murE (4412665_01781).
- UDP-N-acetylmuramoyl-L-alanyl-gamma-D-glutamyl-meso-2,6-diaminopimelate + D-Alanyl-D-alanine => UDP-N-acetylmuramoyl-L-alanyl-D-glutamyl-6-carboxy-L-lysyl-D-alanyl-D-alanine. ATP + UDP-N-acetylmuramoyl-L-alanyl-gamma-D-glutamyl-meso-2,6-diaminopimelate + D-Alanyl-D-alanine <=> ADP + Orthophosphate + UDP-N-acetylmuramoyl-L-alanyl-D-glutamyl-6-carboxy-L-lysyl-D-alanyl-D-alanine (R04617, EC 6.3.2.10). Catalysed by UDP-N-acetylmuramoyl-tripeptide--D-alanyl-D-alanine ligase: murF.
- UDP-N-acetylmuramoyl-L-alanyl-D-glutamyl-6-carboxy-L-lysyl-D-alanyl-D-alanine + di-trans,poly-cis-Undecaprenyl phosphate => Undecaprenyl-diphospho-N-acetylmuramoyl-L-alanyl-D-glutamyl-meso-2,6-diaminopimeloyl-D-alanyl-D-alanine. UDP-N-acetylmuramoyl-L-alanyl-D-glutamyl-6-carboxy-L-lysyl-D-alanyl-D-alanine + di-trans,poly-cis-Undecaprenyl phosphate <=> UMP + Undecaprenyl-diphospho-N-acetylmuramoyl-L-alanyl-D-glutamyl-meso-2,6-diaminopimeloyl-D-alanyl-D-alanine (R05630, EC 2.7.8.13). Catalysed by phospho-N-acetylmuramoyl-pentapeptide-transferase: mraY.
- Undecaprenyl-diphospho-N-acetylmuramoyl-L-alanyl-D-glutamyl-meso-2,6-diaminopimeloyl-D-alanyl-D-alanine => Undecaprenyl-diphospho-N-acetylmuramoyl-(N-acetylglucosamine)-L-alanyl-D-glutamyl-meso-2,6-diaminopimeloyl-D-alanyl-D-alanine. Undecaprenyl-diphospho-N-acetylmuramoyl-L-alanyl-D-glutamyl-meso-2,6-diaminopimeloyl-D-alanyl-D-alanine + UDP-N-acetyl-alpha-D-glucosamine <=> Undecaprenyl-diphospho-N-acetylmuramoyl-(N-acetylglucosamine)-L-alanyl-D-glutamyl-meso-2,6-diaminopimeloyl-D-alanyl-D-alanine + UDP (R05032, EC 2.4.1.227). Catalysed by UDP-N-acetylglucosamine--N-acetylmuramyl-(pentapeptide) pyrophosphoryl-undecaprenol N-acetylglucosamine transferase: murG.
- UDP-N-acetyl-3-(1-carboxyvinyl)-D-glucosamine => UDP-N-acetylmuramate. UDP-N-acetylmuramate + NADP+ <=> UDP-N-acetyl-3-(1-carboxyvinyl)-D-glucosamine + NADPH + H+ (R03192, EC 1.3.1.98). Catalysed by UDP-N-acetylmuramate dehydrogenase: murB.
- D-Alanine <=> D-Alanyl-D-alanine. ATP + 2 D-Alanine <=> ADP + Orthophosphate + D-Alanyl-D-alanine (R01150, EC 6.3.2.4). Catalysed by D-alanine-D-alanine ligase: ddl (4412665_01485).
- di-trans,poly-cis-Undecaprenyl diphosphate => di-trans,poly-cis-Undecaprenyl phosphate. di-trans,poly-cis-Undecaprenyl diphosphate + H2O <=> di-trans,poly-cis-Undecaprenyl phosphate + Orthophosphate (R05627, EC 3.6.1.27). Catalysed by undecaprenyl-diphosphatase: uppP (4412665_00340).

Other genes on the map:
- ftsI (4412665_01782): Peptidoglycan synthase FtsI precursor [K03587; EC 3.4.16.4]
- pbpA (4412665_00583): Penicillin-binding protein A [K05364]
- dacC (4412665_00229): D-alanyl-D-alanine carboxypeptidase dacC precursor [K07259; EC 3.4.16.4, 3.4.21.-]

This pathway is Peptidoglycan biosynthesis - Cutibacterium granulosum.
KEGG pathway cgrn00550
Class: Metabolism > Glycan biosynthesis and metabolism
